EMBL GEMs Campylobacter iguaniorum 1485E, a genome-scale metabolic model of Campylobacter iguaniorum 1485E: subsystems with one or two reactions
The model file names no subsystems; reactions are grouped by the subsystem or pathway that their identifiers have in BiGG, VMH, KEGG or MetaCyc, so a group may be only a fragment of its pathway.

- N-Acetyl-D-glucosamine 6-phosphate <-> N-Acetyl-D-glucosamine 1-phosphate in the cytosol. Phosphoacetylglucosamine mutase (EC 5.4.2.3), no gene assigned.
Subsystem: Aminosugars metabolism

- DAMP + DATP <-> 2 DADP in the cytosol. Adenylate kinase (d form), no gene assigned.
- ATP + H+ + Sulfate -> Adenosine 5'-phosphosulfate + Diphosphate in the cytosol. Sulfate adenylyltransferase (EC 2.7.7.4), encoded by WP_081867162.1.
Subsystem: Nucleotides

- 5-amino-1-(5-phospho-D-ribosyl)imidazole + 2 H+ -> 4-Amino-5-hydroxymethyl-2-methylpyrimidine + Glycolaldehyde + Phosphate in the cytosol. 4 amino 5 hydroxymethyl 2 methylpyrimidine synthetase, encoded by WP_038453306.1.
Subsystem: Thiamine metabolism

- 5-amino-1-(5-phospho-D-ribosyl)imidazole + CO2 <-> 5-amino-1-(5-phospho-D-ribosyl)imidazole-4-carboxylate + H+ in the cytosol. Phosphoribosylaminoimidazole carboxylase (EC 4.1.1.21), encoded by WP_038453806.1.
Subsystem: IMP Biosynthesis

- 2-Oxoglutarate + D-Alanine <-> D-Glutamate + Pyruvate in the cytosol. D-alanine transaminase (EC 2.6.1.21), encoded by WP_038453607.1.
Subsystem: Stickland Reaction

- L-Arabinose + H+ + Nicotinamide adenine dinucleotide phosphate - reduced <-> Nicotinamide adenine dinucleotide phosphate + L Arabinitol in the cytosol. Arabinose reductase (EC 1.1.1.2, 1.1.1.21), encoded by WP_038455410.1.
Subsystem: Carbohydrates and related molecules

- ATP [cytosol] + H2O [cytosol] + L-Arginine [extracellular space] -> ADP [cytosol] + L-Arginine [cytosol] + H+ [cytosol] + Phosphate [cytosol]. L-arginine transport via ABC system (EC 3.6.3.21), encoded by WP_038454707.1 and WP_038454709.1 and WP_038455670.1.
- ATP [cytosol] + H2O [cytosol] + L-Threonine [extracellular space] -> ADP [cytosol] + H+ [cytosol] + Phosphate [cytosol] + L-Threonine [cytosol]. L-threonine transport via ABC system, encoded by WP_038453280.1 and WP_038453282.1 and WP_038453284.1 and WP_038453287.1 and WP_038453289.1.
Subsystem: ATP-driven transport

- Nicotinamide adenine dinucleotide + R R 2 3 Butanediol <-> H+ + Nicotinamide adenine dinucleotide - reduced + R Acetoin in the cytosol. R R  butanediol dehydrogenase (EC 1.1.1.4), encoded by WP_038452492.1.
- CO2 + H2O <-> H+ + Bicarbonate in the cytosol. HCO3 equilibration reaction (EC 4.2.1.1), encoded by WP_038455305.1 (can also be spontaneous).
Subsystem: Butanoate metabolism

- Acetoacetyl-ACP + 23 H+ + 7 Malonyl-[acyl-carrier protein] + 16 Nicotinamide adenine dinucleotide phosphate - reduced -> 7 Acyl carrier protein + 7 CO2 + 8 H2O + 16 Nicotinamide adenine dinucleotide phosphate + Octadecanoyl-ACP (n-C18:0ACP) in the cytosol. C180SN, encoded by WP_038453006.1 and WP_038454882.1 and WP_038454886.1 and WP_038454965.1.
- 2 H+ + Malonyl-[acyl-carrier protein] + Nicotinamide adenine dinucleotide phosphate - reduced + Palmitoyl-ACP (n-C16:0ACP) -> (R)-3-Hydroxyoctadecanoyl-[acyl-carrier protein] + Acyl carrier protein + CO2 + Nicotinamide adenine dinucleotide phosphate in the cytosol. KAS HP2, encoded by WP_038453006.1 and WP_038454882.1 and WP_038454886.1 and WP_038454965.1.
Subsystem: Fatty acid synthesis

- 2 H+ + Hydrogen peroxide + 2 Ferrocytochrome c-553 -> 2 H2O + 2 Ferricytochrome c-553 in the cytosol. CCP (EC 1.11.1.5), encoded by WP_038455090.1.
Subsystem: ROS Detoxification

- H2O + CDP-Diacylglycerol Hp specific -> CMP + 2 H+ + Phosphatidic acid Hp specific in the cytosol. CDAPPA HP (EC 3.6.1.26), no gene assigned.
- CTP + H+ + Phosphatidic acid Hp specific <-> Diphosphate + CDP-Diacylglycerol Hp specific in the cytosol. DASYN HP (EC 2.7.7.41), encoded by WP_038452775.1.
Subsystem: Glycerolipid Synthesis

- ATP + Ammonium + UTP -> ADP + CTP + 2 H+ + Phosphate in the cytosol. CTP synthase  NH3 (EC 6.3.4.2), encoded by WP_038455341.1.
Subsystem: Nucleotide Metabolism

- CTP + H+ + H2O -> Ammonium + UTP in the cytosol. DCTP deaminase (EC 3.5.4.13), encoded by WP_038455139.1.
- H+ + IDP + Phosphoenolpyruvate -> ITP + Pyruvate in the cytosol. Pyruvate kinase(5) (EC 2.7.1.40), encoded by WP_081867131.1.
Subsystem: Pyrimidine metabolism

- (S)-Dihydroorotate + Menaquinone 6 <-> Orotate + Menaquinol 6 in the cytosol. DHORD3 (EC 1.3.3.1), encoded by WP_038454508.1.
Subsystem: UTP/CTP de novo Synthesis

- ATP + Coenzyme A + Tetradecanoate (n-C14:0) -> AMP + Diphosphate + Tetradecanoyl-CoA (n-C14:0CoA) in the cytosol. Fatty acid  CoA ligase  tetradecanoate, encoded by WP_038455226.1.
Subsystem: Fatty Acid Degradation

- CO2 + H+ + Ferredoxin (reduced form 4:2) -> Formate + Ferredoxin (oxidized form 4:2) in the cytosol. Formate Dehydrogenase(Ferredoxin dependent), encoded by WP_081867151.1.
Subsystem: Wood Ljungadhl Pathway

- Glycolate + O2 -> Glyoxylate + Hydrogen peroxide in the cytosol. Glycolate oxidase (EC 1.1.3.15), encoded by WP_038454276.1.
Subsystem: Glyoxylate and dicarboxylate metabolism

- H2O + (R)-S-Lactoylglutathione -> Reduced glutathione + H+ + D-Lactate in the cytosol. Hydroxyacylglutathione hydrolase (EC 3.1.2.6), encoded by WP_038454541.1.
- Dihydroxyacetone phosphate -> Methylglyoxal + Phosphate in the cytosol. Methylglyoxal synthase (EC 4.2.3.3), spontaneous (no gene).
Subsystem: Methylglyoxal Metabolism

- (R)-S-Lactoylglutathione <-> Reduced glutathione + Methylglyoxal in the cytosol. Glyoxalase I; Ni-dependent (EC 4.4.1.5), no gene assigned.
Subsystem: Calvin cycle/Pentose phosphate pathway

- 2 H+ + Nicotinamide adenine dinucleotide - reduced + Hydroxylamine -> H2O + Nicotinamide adenine dinucleotide + Ammonium in the cytosol. Hydroxylamine reductase (EC 1.7.99.1), encoded by WP_038454412.1.
- Nitrate + Reduced thioredoxin -> H2O + Nitrite + Oxidized thioredoxin in the cytosol. NTRARz, encoded by WP_038452865.1.
Subsystem: Nitrite metabolism

- L-Homoserine + Nicotinamide adenine dinucleotide <-> L-Aspartate 4-semialdehyde + H+ + Nicotinamide adenine dinucleotide - reduced in the cytosol. HSDx (EC 1.1.1.3), no gene assigned.
- L-Allo-threonine -> Acetaldehyde + Glycine in the cytosol. L-allo-Threonine Aldolase (EC 4.1.2.5), no gene assigned.
Subsystem: Glycine, serine, alanine, and threonine metabolism

- GTP + H+ + D-Mannose 1-phosphate -> GDP-D-mannose + Diphosphate in the cytosol. Mannose 1 phosphate guanylyltransferase (EC 2.7.7.13), encoded by WP_038452471.1.
Subsystem: Fructose and mannose metabolism

- 2-C-methyl-D-erythritol 2,4-cyclodiphosphate + H+ -> 1-hydroxy-2-methyl-2-(E)-butenyl 4-diphosphate + H2O in the cytosol. 2C-methyl-D-erythritol 2,4 cyclodiphosphate dehydratase, encoded by WP_038454186.1.
Subsystem: Polyprenyl Metabolism

- H+ + Nicotinate + 5-Phospho-alpha-D-ribose 1-diphosphate -> Nicotinate D-ribonucleotide + Diphosphate in the cytosol. NAPRTase (EC 2.4.2.11), encoded by WP_038454195.1.
Subsystem: Nicotinate and nicotinamide metabolism

- H+ + Nicotinamide + 5-Phospho-alpha-D-ribose 1-diphosphate -> NMN + Diphosphate in the cytosol. NMN synthetase (EC 2.4.2.12), encoded by WP_038452510.1.
Subsystem: NAD Metabolism

- ATP + H2O -> ADP + H+ + Phosphate in the cytosol. Nucleoside-triphosphatase (ATP) (EC 3.6.4.9), encoded by WP_038454551.1 or WP_038454863.1.
- ATP + H2O -> ADP + H+ + Phosphate in the cytosol. ATP maintenance requirement (EC 3.6.1.15, 3.6.1.3, 3.6.1.5), spontaneous (no gene).
Subsystem: Biomass and maintenance functions

- 5 H+ + Nitrite + 2 Ferredoxin (reduced form 4:2) -> H2O + 2 Ferredoxin (oxidized form 4:2) + Hydroxylamine in the cytosol. Nitrite Reductase (hydroxylamine forming), no gene assigned.
Subsystem: Nitrate Reduction Pathway

- Phenylacetic acid [extracellular space] <-> Phenylacetic acid [periplasm]. Phenylacetic acid transport via outer membrane porin, no gene assigned.
Subsystem: Aromatic Acid Breakdown

- H2O + 3'-Phosphoadenylyl sulfate -> 2 H+ + Adenosine 3',5'-bisphosphate + Sulfate in the cytosol. PAPSSH (EC 3.6.2.2), no gene assigned.
Subsystem: Sulfur metabolism

- ATP + Diphosphate -> ADP + Inorganic triphosphate in the cytosol. Polyphosphate kinase, encoded by WP_038454098.1 or WP_038454550.1.
- ATP + Phosphate -> ADP + Diphosphate in the cytosol. Polyphosphate kinase, encoded by WP_038454550.1.
Subsystem: Respiration

- ATP + N2-Formyl-N1-(5-phospho-D-ribosyl)glycinamide + L-Glutamine + H2O -> ADP + 2-(Formamido)-N1-(5-phospho-D-ribosyl)acetamidine + L-Glutamate + 2 H+ + Phosphate in the cytosol. Phosphoribosylformylglycinamidine synthase (EC 6.3.5.3), encoded by WP_038453590.1 and WP_038454376.1 and WP_038454378.1.
Subsystem: Nucleotides and nucleic acids

- Isochorismate + Succinic semialdehyde -> 2-Succinyl-6-hydroxy-2,4-cyclohexadiene-1-carboxylate + Pyruvate in the cytosol. SHCHCS, no gene assigned.
Subsystem: Cofactor Metabolism

- Succinate [cytosol] + Fumarate [extracellular space] <-> Fumarate [cytosol] + Succinate [extracellular space]. Succinate:fumarate antiporter, encoded by WP_038452658.1 or WP_038455188.1.
Subsystem: FUM transport

- DUMP + Reduced FMN + 5,10-Methylenetetrahydrofolate -> DTMP + FMN + 5,6,7,8-Tetrahydrofolate in the cytosol. TMDSf (EC 2.1.1.45), encoded by WP_038455415.1.
Subsystem: Nucleotide interconversion

- H2O + UDP-N-acetyl-D-glucosamine -> N-Acetyl-D-mannosamine + H+ + UDP in the cytosol. UDP-N-acetyl-D-glucosamine 2-epimerase (Hydrolysis) (EC 5.1.3.7), encoded by WP_038452456.1 or WP_038452498.1.
Subsystem: Aminosugar metabolism